EMBL GEMs Thermocrinis albus DSM 14484: Reactions with no subsystem
Organism: Thermocrinis albus DSM 14484
11 reactions and 6 genes.

reaction | equation | compartment | EC | gene rule | PMID
CYSS2 | O-Acetyl-L-serine + Thiosulfate => Acetate + S-Sulfo-L-cysteine | cytosol | 2.5.1.47 | WP_012991870.1 | -
SCYSSL | 2 Reduced glutathione + S-Sulfo-L-cysteine <=> L-Cysteine + Oxidized glutathione + H+ + Sulfite | cytosol | - | - | -
Biomass reaction | 0.000215957 10-Formyltetrahydrofolate + 0.497466 L-Alanine + 0.000215957 S-Adenosyl-L-methionine + 0.286451 L-Arginine + 0.233442 L-Asparagine + 0.233442 L-Aspartate + 52.4155 ATP + 0.00504062 Calcium + 0.00504062 Chloride + 0.000557809 CoA + 9.68419e-05 Co2+ + 0.129292 CTP + 0.000686609 Cu2+ + 0.0886878 L-Cysteine + 0.0253397 DATP + 0.0261638 DCTP + 0.0261638 DGTP + 0.0253397 DTTP + 0.000215957 FAD + 0.00650293 Fe2+ + 0.00756142 Fe3+ + 0.254849 L-Glutamine + 0.254849 L-Glutamate + 0.59329 Glycine + 0.208303 GTP + 47.0666 H2O + 0.0917461 L-Histidine + 0.281354 L-Isoleucine + 0.189029 Potassium + 0.436303 L-Leucine + 0.332324 L-Lysine + 0.148832 L-Methionine + 0.00840103 Magnesium + 0.000215957 5,10-Methylenetetrahydrofolate + 0.000669178 Mn2+ + 9.68419e-05 Menaquinol 8 + 0.00177318 NAD+ + 0.000432883 NADP+ + 0.179414 L-Phenylalanine + 0.214074 L-Proline + 0.000215957 Pyridoxal 5'-phosphate + 0.000215957 Riboflavin + 0.208977 L-Serine + 0.004201 Sulfate + 0.000215957 5,6,7,8-Tetrahydrofolate + 0.000215957 Thiamine diphosphate + 0.245675 L-Threonine + 0.0550478 L-Tryptophan + 0.133541 L-Tyrosine + 0.0968419 Undecaprenyl-diphospho-N-acetylmuramoyl-(N-acetylglucosamine)-L-ala-D-glu-meso-2,6-diaminopimeloyl-D-ala-D-ala + 0.139553 UTP + 0.409798 L-Valine + 0.000330231 Zinc => 52.2462 ADP + 52.2462 H+ + 52.242 Phosphate + 0.749462 Diphosphate | cytosol | - | - | -
Cysteine transaminase irreversible | L-Glutamate + Mercaptopyruvate => 2-Oxoglutarate + L-Cysteine | cytosol | 2.6.1.3 | - | -
IMP cyclohydrolase | 5-Formamido-1-(5-phospho-D-ribosyl)imidazole-4-carboxamide => H2O + IMP | cytosol | 3.5.4.10 | WP_012992616.1 | -
Acetohydroxy acid isomeroreductase | (S)-2-Acetolactate + H+ + NADPH => (R)-2,3-Dihydroxy-3-methylbutanoate + NADP+ | cytosol | 1.1.1.86 | WP_041434214.1 | -
Phosphoglycerate kinase | 3-Phospho-D-glyceroyl phosphate + ADP <=> 3-Phospho-D-glycerate + ATP | cytosol | - | - | -
Succinyldiaminopimelate transaminase | L-Glutamate + N-Succinyl-2-L-amino-6-oxoheptanedioate => 2-Oxoglutarate + N-Succinyl-LL-2,6-diaminoheptanedioate | cytosol | 2.6.1.17 | - | -
Acetaldehyde:ferredoxin oxidoreductase | Acetaldehyde + H2O + Ferredoxin (oxidized form 4:2) => Acetate + 3 H+ + Ferredoxin (reduced form 4:2) | cytosol | - | WP_012991462.1 | -
Ferredoxin : nadp reductase | H+ + NADH + 2 NADP+ + Ferredoxin (reduced form 4:2) => NAD+ + 2 NADPH + Ferredoxin (oxidized form 4:2) | cytosol | - | WP_012992552.1 | -
Oxygen Independent coproporphyrinogen-III oxidase | 2 S-Adenosyl-L-methionine + Coproporphyrinogen III + 2 NADPH + 2 Ferredoxin (oxidized form 4:2) => 2 CO2 + 2 5'-Deoxyadenosine + 2 H+ + 2 L-Methionine + 2 NADP+ + Protoporphyrinogen IX + 2 Ferredoxin (reduced form 4:2) | cytosol | - | WP_012991523.1 | -

Genes: WP_012991462.1, WP_012991523.1, WP_012991870.1, WP_012992552.1, WP_012992616.1, WP_041434214.1